# Dbn1
Organism: Mus musculus (translated from human by orthology)
Identifier: Q9QXS6
Protein name: Drebrin

Regulation collected from pathway and interaction resources:
- Cdk5 (Cyclin-dependent kinase 5) activates Dbn1 [HPRD, PhosphoSite, REACH, RLIMS-P, SIGNOR, Sparser, iPTMnet, phosphoELM; PMID 23979715, 24637538, 28319065, 30467237, 25945928]
- Abl2 acts on Dbn1 [SPIKE; PMID 17892306, 20841568]
- Map3k3 (Mitogen-activated protein kinase kinase kinase 3) acts on Dbn1 [PhosphoPoint, SPIKE; PMID 14743216, 17145710]
- Ripk3 (Receptor-interacting serine/threonine-protein kinase 3) acts on Dbn1 [PhosphoPoint, SPIKE; PMID 14743216, 17145710]
- Signalling regulators without a cited paper, each acts on Dbn1: Atm [PhosphoSite]
- Sox11 (Transcription factor SOX-11) induces transcription of Dbn1 [GOA; PMID 21124928]
- Phosphorylation at Ser142 by Cdk5 [PhosphoSite, REACH, RLIMS-P, SIGNOR, Sparser; PMID 23979715, 24637538, 25945928, 30467237]
- Phosphorylation at Ser344 by Cdk5 [PhosphoSite]
- Phosphorylation at Ser658 by Atm [PhosphoSite]
- Binding partners, no direction known: Cxcr4 [HINT, IntAct; PMID 20215400, 23926103]; Grb2 [HINT, IntAct, Lit-BM-17, SPIKE; PMID 12577067, 25814554, 17145710]; Homer2 [HPRD, SPIKE; PMID 12676529, 16189514]; Nipbl [HPRD, SPIKE; PMID 16169070]; Pten [HINT, Lit-BM-17; PMID 23940795, 26561776]; Supt5h [HPRD, SPIKE; PMID 16169070, 17145710]; Zmynd8 [HINT, IntAct; PMID 28966017]